Lipid IV(A) biosynthesis in Hallella bergensis DSM 17361

Class: Glycolipid biosynthesis. Proteins placed by automatic annotation (unreviewed entries).

Sub-pathway: lipid IV(A) from (3R)-3-hydroxytetradecanoyl-[acyl-carrier-protein] and UDP-N-acetyl-alpha-D-glucosamine
Step 2 of 6: UDP-3-O-acyl-N-acetylglucosamine deacetylase (EC 3.5.1.108). Genes: lpxC (HMPREF0645_0930, D1PVE5)
  a UDP-3-O-[(3R)-3-hydroxyacyl]-N-acetyl-alpha-D-glucosamine + H2O = a UDP-3-O-[(3R)-3-hydroxyacyl]-alpha-D-glucosamine + acetate [RHEA:67816]
Step 6 of 6: tetraacyldisaccharide 4'-kinase (EC 2.7.1.130). Genes: lpxK (HMPREF0645_0773, D1PUY8)
  a lipid A disaccharide + ATP = a lipid IVA + ADP + H(+) [RHEA:67840]
